Response to Drought

Organism: Citrus sinensis
Source: Plant Reactome R-CSI-9623744

Inferred computationally, by protein orthology, from the curated rice pathway; names of forms and residue numbers follow that pathway's proteins.

Parent pathway: Responses to stimuli: abiotic stimuli and stresses
Child pathways:
- HSFA7/ HSFA6B-regulatory network-induced by drought and ABA.
- Abscisic acid (ABA) mediated signaling

Members (sub-pathways included) (22): orange1.1g003951m, orange1.1g006259m, orange1.1g008007m, orange1.1g008868m, orange1.1g008875m, orange1.1g008880m, orange1.1g008890m, orange1.1g009070m, orange1.1g009083m, orange1.1g009092m, orange1.1g009094m, orange1.1g010806m, orange1.1g013188m, orange1.1g013488m, orange1.1g014853m, orange1.1g017860m, orange1.1g017933m, orange1.1g017936m, orange1.1g019901m, orange1.1g020133m, orange1.1g023058m, orange1.1g036852m